Lipoprotein biosynthesis (signal peptide cleavage) in Sphingomonas chungangi

Class: Protein modification. Proteins placed by automatic annotation (unreviewed entries).

Other members. Genes: lspA (HZF05_01595, A0A838L2Y4)
